Pyridoxine 5'-phosphate biosynthesis in Azospirillum cavernae

Class: Cofactor biosynthesis. Proteins placed by automatic annotation (unreviewed entries).

Sub-pathway: pyridoxine 5'-phosphate from D-erythrose 4-phosphate
Step 4 of 5: 4-hydroxythreonine-4-phosphate dehydrogenase (EC 1.1.1.262). Genes: pdxA (D3877_06120, A0A418W2A6)
  4-(phosphooxy)-L-threonine + NAD(+) = 3-amino-2-oxopropyl phosphate + CO2 + NADH [RHEA:32275]
Step 5 of 5: pyridoxine 5'-phosphate synthase (EC 2.6.99.2). Genes: pdxJ (D3877_06100, A0A418W2A7)
  3-amino-2-oxopropyl phosphate + 1-deoxy-D-xylulose 5-phosphate = pyridoxine 5'-phosphate + phosphate + 2 H2O + H(+) [RHEA:15265]
